EMBL GEMs Alloactinosynnema album CPCC 201030, a genome-scale metabolic model of Alloactinosynnema album CPCC 201030: subsystems with one or two reactions
The model file names no subsystems; reactions are grouped by the subsystem or pathway that their identifiers have in BiGG, VMH, KEGG or MetaCyc, so a group may be only a fragment of its pathway.

Benzoate degradation
1. 3-oxoadipyl-CoA thiolase, EC 2.3.1.174
   CoA + 3-Oxoadipyl-CoA → Acetyl-CoA + Succinyl-CoA  (cytosol)
   Genes: WP_091371154.1 or WP_091378617.1 or WP_091381832.1

Aminosugars metabolism
1. Phosphoacetylglucosamine mutase, EC 5.4.2.3
   N-Acetyl-D-glucosamine 6-phosphate ⇌ N-Acetyl-D-glucosamine 1-phosphate  (cytosol)
   Genes: WP_091382576.1

Nucleotides and nucleic acids
1. Deoxycytidine kinase, EC 2.7.1.145, 2.7.1.213, 2.7.1.74
   ATP + Deoxycytidine → ADP + DCMP + H+  (cytosol)

Purine synthesis
1. Adenosine kinase
   Adenosine + GTP → AMP + GDP + H+  (cytosol)
   Genes: WP_091372856.1
2. Adenosine kinase
   Adenosine + DGTP → AMP + DGDP + H+  (cytosol)
   Genes: WP_091372856.1

Transport of unknown mechanism
1. Acetamide transport, extracellular
   Acetamide [extracellular space] ⇌ Acetamide [cytosol]

Thiamine metabolism
1. 4 amino 5 hydroxymethyl 2 methylpyrimidine synthetase
   5-amino-1-(5-phospho-D-ribosyl)imidazole + 2 H+ → 4-Amino-5-hydroxymethyl-2-methylpyrimidine + Glycolaldehyde + Phosphate  (cytosol)
   Genes: WP_091380509.1

IMP Biosynthesis
1. Phosphoribosylaminoimidazole carboxylase, EC 4.1.1.21
   5-amino-1-(5-phospho-D-ribosyl)imidazole + CO2 ⇌ 5-amino-1-(5-phospho-D-ribosyl)imidazole-4-carboxylate + H+  (cytosol)
   Genes: (WP_091381518.1 and WP_091381579.1) or (WP_091381518.1 and WP_091381994.1)

Ubiquinone Biosynthesis
1. S-adenosylmethione:2-demthylmenaquinone methyltransferase (menaquinone 8)
   2-Demethylmenaquinone 8 + S-Adenosyl-L-methionine + H+ → S-Adenosyl-L-homocysteine + Menaquinol 8  (cytosol)
   Genes: WP_091382828.1

ATP-driven transport
1. L-arginine transport via ABC system, EC 3.6.3.21
   ATP [cytosol] + H2O [cytosol] + L-Arginine [extracellular space] → ADP [cytosol] + L-Arginine [cytosol] + H+ [cytosol] + Phosphate [cytosol]
   Genes: WP_091369749.1 and WP_091369750.1 and WP_091377056.1

Glycine, serine and threonine metabolism
1. Betaine-aldehyde dehydrogenase, EC 1.2.1.8
   Betaine aldehyde + H2O + NAD+ → Glycine betaine + 2 H+ + NADH  (cytosol)
   Genes: WP_091372709.1 or WP_091376333.1
2. Glycine-cleavage complex, EC 1.4.4.2
   Glycine + H+ + Lipoylprotein → CO2 + S Aminomethyldihydrolipoylprotein  (cytosol)
   Genes: WP_091375521.1

Alternate Carbon and Nitrogen source, Amines and Polyamines Metabolism
1. Betaine-aldehyde dehydrogenase, EC 1.2.1.8
   Betaine aldehyde + H2O + NADP+ → Glycine betaine + 2 H+ + NADPH  (cytosol)
   Genes: WP_091376333.1

Secondary transporters
1. 2-dehydro-3-deoxy-D-gluconate transport via proton symport, reversible
   2-Dehydro-3-deoxy-D-gluconate [extracellular space] + H+ [extracellular space] ⇌ 2-Dehydro-3-deoxy-D-gluconate [cytosol] + H+ [cytosol]
2. D sorbitol transport in via proton symport
   H+ [extracellular space] + D-Sorbitol [extracellular space] → H+ [cytosol] + D-Sorbitol [cytosol]

Folate biosynthesis
1. Dihydroneopterin aldolase
   Dihydroneopterin → Glycolaldehyde + 2 Amino 4 hydroxy 6 hydroxymethyl 7 8 dihydropteridine  (cytosol)
2. PABB, EC 2.6.1.85
   Chorismate + Ammonium → 4-amino-4-deoxychorismate + H2O  (cytosol)
   Genes: WP_091383274.1

UTP/CTP de novo Synthesis
1. DHORD3, EC 1.3.3.1
   (S)-Dihydroorotate + Menaquinone 6 ⇌ Orotate + Menaquinol 6  (cytosol)
   Genes: WP_091371460.1

Phenylacetyl-CoA pathway
1. 1,2-Dihydroxy-1,2-dihydrophenylacetyl-CoA Hydratase/Isomerase/Ketothiolase complex
   CoA + 2 H2O + 1,2-Dihydroxy-1,2-dihydrophenylacetyl-CoA → (3S)-3-Hydroxyadipyl-CoA + Acetyl-CoA + H+ + H2  (cytosol)
   Genes: (WP_091377175.1 and WP_091378617.1 and WP_091383619.1) or (WP_091378356.1 and WP_091378617.1 and WP_091383619.1)

Riboflavin metabolism
1. GTP cyclohydrolase II
   GTP + 3 H2O → Formate + 2 H+ + Diphosphate + 2 5 Diamino 6 hydroxy 4 5 phosphoribosylamino pyrimidine  (cytosol)
   Genes: WP_091383256.1
2. Diaminohydroxyphosphoribosylaminopyrimidine deaminase
   H+ + H2O + 2 5 Diamino 6 hydroxy 4 5 phosphoribosylamino pyrimidine → 5-Amino-6-(5'-phosphoribosylamino)uracil + Ammonium  (cytosol)
   Genes: WP_091383322.1

Methane metabolism
1. Formate dehydrogenase, EC 1.2.1.2
   Formate + NAD+ → CO2 + NADH  (cytosol)
   Genes: WP_091372629.1 and WP_091372650.1

Wood Ljungadhl Pathway
1. Formate Dehydrogenase(Ferredoxin dependent)
   CO2 + H+ + Ferredoxin (reduced form 4:2) → Formate + Ferredoxin (oxidized form 4:2)  (cytosol)
   Genes: WP_091376492.1

Phosphate and sulfur
1. FMN dependent monooxygenase  hexanesulfonate
   O2 + Flavin mononucleotide reduced + Hexanesulfonate → FMN + H+ + H2O + Sulfite + Hexanal  (cytosol)
2. FMN dependent monooxygenase  taurine
   O2 + Taurine + Flavin mononucleotide reduced → FMN + H+ + H2O + Sulfite + Aminoacetaldehyde  (cytosol)

Photosynthesis
1. Ferredoxin---NADP+ reductase, EC 1.18.1.2
   H+ + NADP+ + 2 Reduced ferredoxin ⇌ NADPH + 2 Oxidized ferredoxin  (cytosol)
2. Mehler reaction, EC 1.6.3.2
   H+ + NADPH + 0.5 O2 → H2O + NADP+  (cytosol)
   Genes: WP_091371337.1

Respiratory chain
1. FRDO, EC 1.18.1.2
   NADP+ + Reduced ferredoxin ⇌ H+ + NADPH + Oxidized ferredoxin  (cytosol)
   Genes: WP_091382790.1 and WP_091382792.1

One carbon pool by folate
1. Glycine cleavage complex, EC 2.1.2.10
   5,6,7,8-Tetrahydrofolate + S Aminomethyldihydrolipoylprotein → 5,10-Methylenetetrahydrofolate + Ammonium + Dihydrolipolprotein  (cytosol)
   Genes: WP_091374831.1

Calvin cycle/Pentose phosphate pathway
1. Glyoxalase I; Ni-dependent, EC 4.4.1.5
   (R)-S-Lactoylglutathione ⇌ Reduced glutathione + Methylglyoxal  (cytosol)
   Genes: WP_091368311.1

Terpenoid backbone biosynthesis
1. Hydroxymethylglutaryl-CoA lyase, EC 4.1.3.4
   Hydroxymethylglutaryl CoA → Acetoacetate + Acetyl-CoA  (cytosol)
   Genes: WP_091381496.1

Channel-type facilitator
1. Potassium transport out via proton antiport
   Potassium [cytosol] + H+ [extracellular space] → H+ [cytosol] + Potassium [extracellular space]
   Genes: WP_091377160.1
2. Nitrite transport, extracellular
   Nitrite [cytosol] → Nitrite [extracellular space]
   Genes: WP_091383394.1

Starch and sucrose metabolism
1. Alpha glucosidase, EC 3.2.1.20
   H2O + Maltose → 2 D-Glucose  (cytosol)
   Genes: WP_091372735.1
2. Maltose phosphorylase, EC 2.4.1.8
   Maltose + Phosphate → D-Glucose + Beta D Glucose 1 phosphate  (cytosol)
   Genes: WP_091383207.1

Inositol phosphate metabolism
1. Myo Inositol 1 phosphate synthase, EC 5.5.1.4
   D-Glucose 6-phosphate → 1D-myo-Inositol 1-phosphate  (cytosol)
   Genes: WP_091376782.1

1 2 Propanediol Catabolism
1. Methylmalonate-semialdehyde dehydrogenase (propanol), EC 1.2.1.87
   CoA + NAD+ + Propanal ⇌ H+ + NADH + Propanoyl-CoA  (cytosol)
   Genes: WP_091381344.1

Inositol Metabolism
1. Methylmalonate-semialdehyde dehydrogenase (malonic semialdehyde), EC 1.2.1.27
   CoA + Malonate semialdehyde + NAD+ → Acetyl-CoA + CO2 + NADH  (cytosol)
   Genes: WP_091381344.1

Sugar Metabolism
1. MOTS
   Maltoheptaose → Maltooligosyltrehalose  (cytosol)
   Genes: WP_091368328.1
2. MOTH
   H2O + Maltooligosyltrehalose → Maltopentaose + Trehalose  (cytosol)
   Genes: WP_091368325.1

NAD Metabolism
1. Nicotinate-mononucleotide adenylyltransferase, EC 6.3.5.1
   ATP + Deamino-NAD+ + L-Glutamine + H2O → AMP + L-Glutamate + H+ + NAD+ + Diphosphate  (cytosol)
   Genes: WP_091383341.1
2. Nicotinamide ribonucleotide phosphohydrolase, EC 3.1.3.5
   H2O + NMN → Phosphate + N Ribosylnicotinamide C11H15N2O5  (cytosol)

Nicotinate and nicotinamide metabolism
1. NAPRTase, EC 2.4.2.11
   H+ + Nicotinate + 5-Phospho-alpha-D-ribose 1-diphosphate → Nicotinate D-ribonucleotide + Diphosphate  (cytosol)
   Genes: WP_091383162.1

Other
1. Ammomnium proton dissociation
   H+ + Ammonia ⇌ Ammonium  (cytosol)
   Genes: none (spontaneous)

Biomass and maintenance functions
1. Nucleoside-triphosphatase (ATP), EC 3.6.4.9
   ATP + H2O → ADP + H+ + Phosphate  (cytosol)
   Genes: WP_091376549.1 or WP_091379575.1 or WP_091381624.1
2. ATP maintenance requirement, EC 3.6.1.15, 3.6.1.3, 3.6.1.5
   ATP + H2O → ADP + H+ + Phosphate  (cytosol)
   Genes: none (spontaneous)

Nitrite metabolism
1. NTRARz
   Nitrate + Reduced thioredoxin → H2O + Nitrite + Oxidized thioredoxin  (cytosol)
   Genes: WP_091379105.1

Photorespiration/Glyoxylate Degredation
1. Oxalate decarboxylase, EC 4.1.1.2
   H+ + Oxalate → CO2 + Formate  (cytosol)
   Genes: WP_091375596.1

Aromatic Acid Breakdown
1. Phenylacetic acid transport via outer membrane porin
   Phenylacetic acid [extracellular space] ⇌ Phenylacetic acid [periplasm]
   Genes: WP_091382051.1 or WP_091383198.1

Gluconeogenesis
1. Pyruvate dehydrogenase (lipoamide), EC 1.2.4.1
   H+ + Pyruvate + Lipoamide → CO2 + S-Acetyldihydrolipoamide  (cytosol)
   Genes: WP_091375593.1 or (WP_091376682.1 and WP_091376685.1)
2. Pyruvate dehydrogenase (dihydrolipoamide) reversible, EC 2.3.1.12
   CoA + S-Acetyldihydrolipoamide ⇌ Acetyl-CoA + Dihydrolipoamide  (cytosol)

Phenylalanine metabolism
1. Phenylacetyl-CoA oxygenase/reductase
   H2 + O2 + Phenylacetyl-CoA → 1,2-Dihydroxy-1,2-dihydrophenylacetyl-CoA  (cytosol)
   Genes: WP_091382841.1 and WP_091382843.1 and WP_091382845.1 and WP_091382847.1 and WP_091382849.1

Respiration
1. Polyphosphate kinase
   ATP + Diphosphate → ADP + Inorganic triphosphate  (cytosol)
   Genes: WP_091370832.1 or WP_091381370.1
2. Polyphosphate kinase
   ATP + Phosphate → ADP + Diphosphate  (cytosol)
   Genes: WP_091381370.1

CoA Biosynthesis
1. 4'-Phosphopantothenate:L-cysteine ligase, EC 6.3.2.5
   D-4'-Phosphopantothenate + ATP + L-Cysteine → N-((R)-4-Phosphopantothenoyl)-L-cysteine + AMP + H+ + Diphosphate  (cytosol)
   Genes: WP_091381409.1

Vitamin B6 metabolism
1. Pyridoxine oxidase, EC 1.4.3.5
   O2 + Pyridoxine → Hydrogen peroxide + Pyridoxal  (cytosol)
   Genes: WP_091379198.1 or WP_091382556.1

Pyridoxine Metabolism
1. Pyridoxal oxidase, EC 1.4.3.5
   2 Hydrogen peroxide + Pyridoxamine → 2 H2O + Ammonium + 0.5 O2 + Pyridoxal  (cytosol)
   Genes: WP_091379198.1

Nucleotides
1. Sulfate adenylyltransferase, EC 2.7.7.4
   ATP + H+ + Sulfate → Adenosine 5'-phosphosulfate + Diphosphate  (cytosol)
   Genes: WP_091372258.1 and WP_091372261.1

Fructose and mannose metabolism
1. D sorbitol dehydrogenase  D fructose producing, EC 1.1.1.15
   NAD+ + D-Sorbitol → D-Fructose + H+ + NADH  (cytosol)
   Genes: WP_091383241.1 or WP_091383464.1

Cofactor Metabolism
1. SHCHCS
   Isochorismate + Succinic semialdehyde → 2-Succinyl-6-hydroxy-2,4-cyclohexadiene-1-carboxylate + Pyruvate  (cytosol)
   Genes: WP_091382851.1
2. SHCHF2
   Fe2+ + Sirohydrochlorin 2 → 2 H+ + Siroheme  (cytosol)
   Genes: WP_091371040.1

Alanine, aspartate and glutamate metabolism
1. Serine-pyruvate aminotransferase, EC 2.6.1.51
   Pyruvate + L-Serine ⇌ L-Alanine + Hydroxypyruvate  (cytosol)
   Genes: WP_091380827.1

Oxidoreduction of electron transfer metabolites
1. Succinyl-coA reductase (NADPH), EC 1.2.1.76
   H+ + NADPH + Succinyl-CoA ⇌ CoA + NADP+ + Succinic semialdehyde  (cytosol)
   Genes: WP_091376333.1

Energy Metabolism
1. Succinate dehydrogenase cytochrome b
   FADH2 + Ubiquinone → FAD + Ubiquinol  (cytosol)
   Genes: WP_091376236.1

Cofactor and Prosthetic Group Metabolism
1. Hydrogen peroxide reductase (thioredoxin), EC 1.11.1.16
   Hydrogen peroxide + Reduced thioredoxin → 2 H2O + Oxidized thioredoxin  (cytosol)
   Genes: (WP_091376895.1 and WP_091383127.1) or (WP_091378847.1 and WP_091383127.1) or (WP_091379105.1 and WP_091384499.1)

Tryptophan metabolism
1. Tryptophan transaminase, EC 2.6.1.27
   2-Oxoglutarate + L-Tryptophan ⇌ L-Glutamate + Indolepyruvate  (cytosol)
   Genes: WP_091369539.1 or WP_091371752.1 or WP_091373060.1 or WP_091376905.1

Aminosugar metabolism
1. UDP-N-acetyl-D-glucosamine 2-epimerase (Hydrolysis), EC 5.1.3.7
   H2O + UDP-N-acetyl-D-glucosamine → N-Acetyl-D-mannosamine + H+ + UDP  (cytosol)
   Genes: WP_091383164.1